Organism: Streptomyces marianii. Proteins placed by automatic annotation (unreviewed entries).

Member: glycine hydroxymethyltransferase (EC 2.1.2.1). Genes: glyA (FEF34_11110, A0A5R9E170), glyA (FEF34_11575, A0A5R9E194), glyA (FEF34_34515, A0A5R9EHC0), glyA (FEF34_14475, A0A5R9EIE5)
  (6R)-5,10-methylene-5,6,7,8-tetrahydrofolate + glycine + H2O = (6S)-5,6,7,8-tetrahydrofolate + L-serine [RHEA:15481]
Member: methylenetetrahydrofolate reductase (NADH) (EC 1.5.1.54); methylenetetrahydrofolate reductase [NAD(P)H] (EC 1.5.1.20). Genes: metF (FEF34_29220, A0A5R9ECJ1)
  (6S)-5-methyl-5,6,7,8-tetrahydrofolate + NAD(+) = (6R)-5,10-methylene-5,6,7,8-tetrahydrofolate + NADH + H(+) [RHEA:19821]
Member: methylenetetrahydrofolate dehydrogenase (NADP(+)) (EC 1.5.1.5); methenyltetrahydrofolate cyclohydrolase (EC 3.5.4.9). Genes: folD (FEF34_14555, A0A5R9E2P0)
  (6R)-5,10-methylene-5,6,7,8-tetrahydrofolate + NADP(+) = (6R)-5,10-methenyltetrahydrofolate + NADPH [RHEA:22812]
  (6R)-5,10-methenyltetrahydrofolate + H2O = (6R)-10-formyltetrahydrofolate + H(+) [RHEA:23700]

Pathway: tetrahydrofolate interconversion (one-carbon metabolism) in Streptomyces marianii.
